# Protein homeostasis > ubiquitin-proteasome system > ubiquitin-fold protein conjugation > ubiquitin conjugation (ubiquitylation) > ubiquitin-ligase E3 activities > RING-domain E3 ligase activities > RING-C2-class E3 ligase

Organism: Avicennia marina
Source: MapMan bin assignment (PLAZA 5.0)

Genes assigned to this bin (3):
- MSTRG.11414
- MSTRG.23075
- MSTRG.4391

Identifier: 19.2.2.1.4.3.1
Parent bin: Protein homeostasis > ubiquitin-proteasome system > ubiquitin-fold protein conjugation > ubiquitin conjugation (ubiquitylation) > ubiquitin-ligase E3 activities > RING-domain E3 ligase activities
